# Glutathione metabolism - Marinobacterium aestuarii
KEGG pathway mars00480
Organism: Marinobacterium aestuarii (Prokaryotes > Bacteria > other Gammaproteobacteria > Marinobacterium)
Genes are placed on KEGG's reference pathway by orthology. The organism may not use every step.
Class: Metabolism > Metabolism of other amino acids

Glutathione biosynthesis, glutamate => glutathione (module M00118, complete in this genome):
1) L-Glutamate => gamma-L-Glutamyl-L-cysteine. ATP + L-Glutamate + L-Cysteine <=> ADP + Orthophosphate + gamma-L-Glutamyl-L-cysteine (R00894, EC 6.3.2.2). Catalysed by glutamate---cysteine ligase: A8C75_21830.
2) gamma-L-Glutamyl-L-cysteine => Glutathione. ATP + gamma-L-Glutamyl-L-cysteine + Glycine <=> ADP + Orthophosphate + Glutathione (R00497, EC 6.3.2.3). Catalysed by glutathione synthase: A8C75_01475.

Further reactions:
  5-Oxoproline => L-Glutamate. ATP + 5-Oxoproline + 2 H2O <=> ADP + Orthophosphate + L-Glutamate (R00251, EC 3.5.2.9). Catalysed by 5-oxoprolinase (ATP-hydrolysing) subunit A: A8C75_04605, A8C75_03510, A8C75_15560.
  NADPH + Glutathione disulfide => NADP+ + Glutathione. 2 Glutathione + NADP+ <=> Glutathione disulfide + NADPH + H+ (R00115, EC 1.8.1.7). Catalysed by glutathione reductase (NADPH): A8C75_07670.
  Glutathione => Glutathione disulfide. Hydrogen peroxide + 2 Glutathione <=> Glutathione disulfide + 2 H2O (R00274, EC 1.11.1.9). Catalysed by glutathione peroxidase: A8C75_13680, A8C75_19455.
  Glutathione => Cys-Gly + L-Glutamate. Glutathione + H2O <=> Cys-Gly + L-Glutamate (R00494, EC 3.4.19.13). Catalysed by gamma-glutamyltranspeptidase / glutathione hydrolase: A8C75_15180.
  Cys-Gly => Glycine + L-Cysteine. Cys-Gly + H2O <=> L-Cysteine + Glycine (R00899, EC 3.4.11.1, 3.4.11.2). Catalysed by leucyl aminopeptidase: A8C75_17945; aminopeptidase N: A8C75_07420.
  Glutathione + L-Amino acid => (5-L-Glutamyl)-L-amino acid + Cys-Gly. Glutathione + L-Amino acid <=> Cys-Gly + (5-L-Glutamyl)-L-amino acid (R01262, EC 2.3.2.2). Catalysed by gamma-glutamyltranspeptidase / glutathione hydrolase: A8C75_15180.
  RX + Glutathione => R-S-Glutathione. RX + Glutathione <=> Halide + R-S-Glutathione (R03522, EC 2.5.1.18). Catalysed by glutathione S-transferase: A8C75_00030, A8C75_05520, A8C75_12555, A8C75_22025, A8C75_03415.
  R-S-Glutathione => R-S-Cysteinylglycine + L-Glutamate. R-S-Glutathione + H2O <=> R-S-Cysteinylglycine + L-Glutamate (R03916, EC 2.3.2.2). Catalysed by gamma-glutamyltranspeptidase / glutathione hydrolase: A8C75_15180.
  R-S-Cysteinylglycine => S-Substituted L-cysteine + Glycine. R-S-Cysteinylglycine + H2O <=> S-Substituted L-cysteine + Glycine (R04951, EC 3.4.11.1, 3.4.11.2). Catalysed by leucyl aminopeptidase: A8C75_17945; aminopeptidase N: A8C75_07420.
  Glutathione <=> Cys-Gly + 5-Oxoproline (R11861, EC 4.3.2.7). Catalysed by glutathione-specific gamma-glutamylcyclotransferase: A8C75_11555.
  Glutathione => Glutathione disulfide. 2 Glutathione + ROOH <=> Glutathione disulfide + H2O + ROH (R12578, EC 1.11.1.27). Catalysed by glutathione-dependent peroxiredoxin: A8C75_18555; glutaredoxin/glutathione-dependent peroxiredoxin: A8C75_13955.
  NADP+ => NADPH. Isocitrate + NADP+ <=> 2-Oxoglutarate + CO2 + NADPH + H+ (R00267, EC 1.1.1.42). Catalysed by isocitrate dehydrogenase: A8C75_00900, A8C75_12170.
  NADP+ => NADPH. beta-D-Glucose 6-phosphate + NADP+ <=> D-Glucono-1,5-lactone 6-phosphate + NADPH + H+ (R02736, EC 1.1.1.363, 1.1.1.49). Catalysed by glucose-6-phosphate 1-dehydrogenase: A8C75_11100.
  L-Ornithine => Putrescine. L-Ornithine <=> Putrescine + CO2 (R00670, EC 4.1.1.17). Catalysed by ornithine decarboxylase: A8C75_07600.
  Putrescine => Spermidine. S-Adenosylmethioninamine + Putrescine <=> 5'-Methylthioadenosine + Spermidine (R01920, EC 2.5.1.16). Catalysed by spermidine synthase: A8C75_12890.
  Cadaverine => Aminopropylcadaverine. S-Adenosylmethioninamine + Cadaverine <=> 5'-Methylthioadenosine + Aminopropylcadaverine (R08359, EC 2.5.1.16). Catalysed by spermidine synthase: A8C75_12890.

Modules complete in this genome:
  Glutathione biosynthesis, glutamate => glutathione (M00118)
